Organism: Pycnococcus provasolii. Proteins placed by automatic annotation (unreviewed entries).

Sub-pathway: UDP-alpha-D-glucuronate from UDP-alpha-D-glucose
Step 1 of 1: UDP-glucose 6-dehydrogenase (EC 1.1.1.22). Genes: PPROV_000830900 (A0A830HR09)
  UDP-alpha-D-glucose + 2 NAD(+) + H2O = UDP-alpha-D-glucuronate + 2 NADH + 3 H(+) [RHEA:23596]

Pathway: UDP-alpha-D-glucuronate biosynthesis (nucleotide-sugar biosynthesis) in Pycnococcus provasolii.
